Pathway: Steroid biosynthesis - Lynx rufus (bobcat)
KEGG pathway lruf00100
Organism: Lynx rufus (bobcat) (Eukaryotes > Animals > Mammals > Carnivora)
The steps and any description are KEGG's general ones. This genome's genes are matched to them by orthology.
Class: Metabolism > Lipid metabolism

Cholesterol biosynthesis, FPP => cholesterol (module M00101, complete in this genome):
(1) trans,trans-Farnesyl diphosphate => Presqualene diphosphate. 2 trans,trans-Farnesyl diphosphate <=> Diphosphate + Presqualene diphosphate (R00702, EC 2.5.1.21). Catalysed by farnesyl-diphosphate farnesyltransferase: FDFT1 (124520614).
(2) Presqualene diphosphate => Squalene. Presqualene diphosphate + NADPH + H+ <=> Diphosphate + Squalene + NADP+ (R02872, EC 2.5.1.21). Catalysed by farnesyl-diphosphate farnesyltransferase: FDFT1.
(3) Squalene => (S)-2,3-Epoxysqualene. Squalene + Oxygen + [Reduced NADPH---hemoprotein reductase] <=> (S)-2,3-Epoxysqualene + [Oxidized NADPH---hemoprotein reductase] + H2O (R02874, EC 1.14.14.17). Catalysed by squalene monooxygenase: SQLE (124507796).
(4) (S)-2,3-Epoxysqualene <=> Lanosterol (R03199, EC 5.4.99.7). Catalysed by lanosterol synthase: LSS (124526737).
(5) Lanosterol => 4,4-Dimethyl-5alpha-cholesta-8,14,24-trien-3beta-ol. Lanosterol + 3 [Reduced NADPH---hemoprotein reductase] + 3 Oxygen <=> 4,4-Dimethyl-5alpha-cholesta-8,14,24-trien-3beta-ol + Formate + 3 [Oxidized NADPH---hemoprotein reductase] + 4 H2O (R05640, EC 1.14.14.154). Catalysed by sterol 14alpha-demethylase: 124522891.
(6) 4,4-Dimethyl-5alpha-cholesta-8,14,24-trien-3beta-ol => 14-Demethyllanosterol. 14-Demethyllanosterol + NADP+ <=> 4,4-Dimethyl-5alpha-cholesta-8,14,24-trien-3beta-ol + NADPH + H+ (R05639, EC 1.3.1.70). Catalysed by Delta14-sterol reductase: TM7SF2 (124504863); Delta14-sterol reductase (lamin-B receptor): LBR (124510311).
(7) 14-Demethyllanosterol => 4alpha-Methylzymosterol-4-carboxylate. 14-Demethyllanosterol + 6 Ferrocytochrome b5 + 3 Oxygen + 6 H+ <=> 4alpha-Methylzymosterol-4-carboxylate + 6 Ferricytochrome b5 + 4 H2O (R07509, EC 1.14.18.9). Catalysed by methylsterol monooxygenase: MSMO1 (124520745).
(8) 4alpha-Methylzymosterol-4-carboxylate => 3-Keto-4-methylzymosterol. 4alpha-Methylzymosterol-4-carboxylate + NADP+ <=> 3-Keto-4-methylzymosterol + NADPH + H+ + CO2 (R07494, EC 1.1.1.170). Catalysed by sterol-4alpha-carboxylate 3-dehydrogenase (decarboxylating): 124514468, NSDHL (124525377).
(9) 3-Keto-4-methylzymosterol => 4alpha-Methylzymosterol. 3-Keto-4-methylzymosterol + NADPH + H+ <=> 4alpha-Methylzymosterol + NADP+ (R07495, EC 1.1.1.270). Catalysed by 17beta-estradiol 17-dehydrogenase / 3beta-hydroxysteroid 3-dehydrogenase: HSD17B7 (124509916).
(10) 4alpha-Methylzymosterol => 4alpha-Carboxy-5alpha-cholesta-8,24-dien-3beta-ol. 4alpha-Methylzymosterol + 6 Ferrocytochrome b5 + 3 Oxygen + 6 H+ <=> 4alpha-Carboxy-5alpha-cholesta-8,24-dien-3beta-ol + 6 Ferricytochrome b5 + 4 H2O (R12403, EC 1.14.18.9). Catalysed by methylsterol monooxygenase: MSMO1.
(11) 4alpha-Carboxy-5alpha-cholesta-8,24-dien-3beta-ol => Zymosterone. 4alpha-Carboxy-5alpha-cholesta-8,24-dien-3beta-ol + NADP+ <=> Zymosterone + NADPH + H+ + CO2 (R12404, EC 1.1.1.170). Catalysed by sterol-4alpha-carboxylate 3-dehydrogenase (decarboxylating): 124514468, NSDHL.
(12) Zymosterone => Zymosterol. Zymosterone + NADPH + H+ <=> Zymosterol + NADP+ (R12405, EC 1.1.1.270). Catalysed by 17beta-estradiol 17-dehydrogenase / 3beta-hydroxysteroid 3-dehydrogenase: HSD17B7.
(13) Zymosterol <=> 5alpha-Cholest-8-en-3beta-ol. Zymosterol + NADPH + H+ <=> 5alpha-Cholest-8-en-3beta-ol + NADP+ (R07498, EC 1.3.1.72). Catalysed by Delta24-sterol reductase: DHCR24 (124515860).
(14) 5alpha-Cholest-8-en-3beta-ol => Lathosterol. Lathosterol <=> 5alpha-Cholest-8-en-3beta-ol (R03353, EC 5.3.3.5). Catalysed by cholestenol Delta-isomerase: EBP (124509504).
(15) Lathosterol => 7-Dehydrocholesterol. Lathosterol + 2 Ferrocytochrome b5 + Oxygen + 2 H+ <=> 7-Dehydrocholesterol + 2 Ferricytochrome b5 + 2 H2O (R07215, EC 1.14.19.20). Catalysed by Delta7-sterol 5-desaturase: SC5D (124504850).
(16) 7-Dehydrocholesterol => Cholesterol. Cholesterol + NAD+ <=> 7-Dehydrocholesterol + NADH + H+ (R01451, EC 1.3.1.21). Catalysed by 7-dehydrocholesterol reductase: DHCR7 (124506333). Alternatively: Cholesterol + NADP+ <=> 7-Dehydrocholesterol + NADPH + H+ (R01456, EC 1.3.1.21). Catalysed by 7-dehydrocholesterol reductase: DHCR7.

Cholecalciferol biosynthesis (module M00103, complete in this genome):
(1) 7-Dehydrocholesterol => Vitamin D3. 7-Dehydrocholesterol + hn <=> Vitamin D3 (R03311). Non-enzymatic.
(2) Vitamin D3 => Calcidiol. Calcidiol + [Oxidized NADPH---hemoprotein reductase] + H2O <=> Vitamin D3 + [Reduced NADPH---hemoprotein reductase] + Oxygen (R03611, EC 1.14.14.24). Catalysed by vitamin D 25-hydroxylase: 124506182.
(3) Calcidiol => Calcitriol. Calcidiol + 2 Reduced adrenal ferredoxin + 2 H+ + Oxygen <=> Calcitriol + Oxidized adrenal ferredoxin + H2O (R03610, EC 1.14.15.18). Catalysed by calcidiol 1-monooxygenase (25-hydroxyvitamin D3 1alpha-hydroxylase): 124501071.

Further reactions:
* Obtusifoliol => 4alpha-Methyl-5alpha-ergosta-8,14,24(28)-trien-3beta-ol. Obtusifoliol + 3 [Reduced NADPH---hemoprotein reductase] + 3 Oxygen <=> 4alpha-Methyl-5alpha-ergosta-8,14,24(28)-trien-3beta-ol + Formate + 3 [Oxidized NADPH---hemoprotein reductase] + 4 H2O (R05731, EC 1.14.14.154). Catalysed by sterol 14alpha-demethylase: 124522891.
* 4alpha-Methyl-5alpha-ergosta-8,14,24(28)-trien-3beta-ol => 4alpha-Methylfecosterol. 4alpha-Methyl-5alpha-ergosta-8,14,24(28)-trien-3beta-ol + NADPH + H+ <=> 4alpha-Methylfecosterol + NADP+ (R07483, EC 1.3.1.70). Catalysed by Delta14-sterol reductase: TM7SF2.
* 4alpha-Methylfecosterol <=> 24-Methylenelophenol (R07484, EC 5.3.3.5). Catalysed by cholestenol Delta-isomerase: EBP.
* Delta7-Avenasterol => 5-Dehydroavenasterol. Delta7-Avenasterol + 2 Ferrocytochrome b5 + Oxygen + 2 H+ <=> 5-Dehydroavenasterol + 2 Ferricytochrome b5 + 2 H2O (R07486, EC 1.14.19.20). Catalysed by Delta7-sterol 5-desaturase: SC5D.
* 5-Dehydroavenasterol <=> Isofucosterol (R07487, EC 1.3.1.21). Catalysed by 7-dehydrocholesterol reductase: DHCR7.
* Isofucosterol => beta-Sitosterol. Isofucosterol + NADPH + H+ <=> beta-Sitosterol + NADP+ (R07488, EC 1.3.1.-). Catalysed by Delta24-sterol reductase: DHCR24.
* Episterol => 5-Dehydroepisterol. Episterol + 2 Ferrocytochrome b5 + Oxygen + 2 H+ <=> 5-Dehydroepisterol + 2 Ferricytochrome b5 + 2 H2O (R07491, EC 1.14.19.20). Catalysed by Delta7-sterol 5-desaturase: SC5D.
* 5-Dehydroepisterol <=> 24-Methylenecholesterol (R07492, EC 1.3.1.21). Catalysed by 7-dehydrocholesterol reductase: DHCR7.
* 24-Methylenecholesterol => Campesterol. 24-Methylenecholesterol + NADPH + H+ <=> Campesterol + NADP+ (R07493, EC 1.3.1.-). Catalysed by Delta24-sterol reductase: DHCR24.
* Episterol => 5,7,24(28)-Ergostatrienol. Episterol + 2 Ferrocytochrome b5 + Oxygen + 2 H+ <=> 5,7,24(28)-Ergostatrienol + 2 Ferricytochrome b5 + 2 H2O (R07505). Catalysed by Delta7-sterol 5-desaturase: SC5D.
* 24-Methylenecholesterol => 24-epi-Campesterol. 24-Methylenecholesterol + NADPH + H+ <=> 24-epi-Campesterol + NADP+ (R11096, EC 1.3.1.-). Catalysed by Delta24-sterol reductase: DHCR24.
* Lanosterol <=> 24,25-Dihydrolanosterol. Lanosterol + NADPH + H+ <=> 24,25-Dihydrolanosterol + NADP+ (R03689, EC 1.3.1.72). Catalysed by Delta24-sterol reductase: DHCR24.
* Lanosterol => 4,4-Dimethyl-5alpha-cholesta-8,14,24-trien-3beta-ol. Lanosterol + 6 Reduced ferredoxin + 6 H+ + 3 Oxygen <=> 4,4-Dimethyl-5alpha-cholesta-8,14,24-trien-3beta-ol + Formate + 6 Oxidized ferredoxin + 4 H2O (R12323, EC 1.14.15.36). Catalysed by sterol 14alpha-demethylase: 124522891.
* 14-Demethyllanosterol <=> 4,4-Dimethyl-5alpha-cholesta-8-en-3beta-ol. 14-Demethyllanosterol + NADPH + H+ <=> 4,4-Dimethyl-5alpha-cholesta-8-en-3beta-ol + NADP+ (R07499, EC 1.3.1.72). Catalysed by Delta24-sterol reductase: DHCR24.
* Zymosterol <=> 5alpha-Cholesta-7,24-dien-3beta-ol (R04804, EC 5.3.3.5). Catalysed by cholestenol Delta-isomerase: EBP.
* 7-Dehydrodesmosterol <=> 7-Dehydrocholesterol. 7-Dehydrodesmosterol + NADPH + H+ <=> 7-Dehydrocholesterol + NADP+ (R07507, EC 1.3.1.72). Catalysed by Delta24-sterol reductase: DHCR24.
* Lathosterol <=> 5alpha-Cholesta-7,24-dien-3beta-ol. Lathosterol + NADP+ <=> 5alpha-Cholesta-7,24-dien-3beta-ol + NADPH + H+ (R05703, EC 1.3.1.72). Catalysed by Delta24-sterol reductase: DHCR24.
* Cholesterol <=> Desmosterol. Cholesterol + NADP+ <=> Desmosterol + H+ + NADPH (R01457, EC 1.3.1.72). Catalysed by Delta24-sterol reductase: DHCR24.
* Cholesterol <=> Cholesterol ester. Acyl-CoA + Cholesterol <=> CoA + Cholesterol ester (R01461, EC 2.3.1.26). Catalysed by sterol O-acyltransferase: SOAT2 (124501744), SOAT1 (124510178).
* Cholesterol ester => Cholesterol. Cholesterol ester + H2O <=> Cholesterol + Fatty acid (R01462, EC 3.1.1.13). Catalysed by lysosomal acid lipase/cholesteryl ester hydrolase: LIPA (124518612); bile salt-stimulated lipase: CEL (124525656).
* Calcidiol => Secalciferol. Calcidiol + 2 Reduced adrenal ferredoxin + 2 H+ + Oxygen <=> Secalciferol + 2 Oxidized adrenal ferredoxin + H2O (R09516, EC 1.14.15.16). Catalysed by vitamin D3 24-hydroxylase: 124504391.
* Calcitriol => Calcitetrol. Calcitriol + 2 Reduced adrenal ferredoxin + 2 H+ + Oxygen <=> Calcitetrol + 2 Oxidized adrenal ferredoxin + H2O (R09515, EC 1.14.15.16). Catalysed by vitamin D3 24-hydroxylase: 124504391.

Compounds on the reference map, across all species:
Cholesterol; trans,trans-Farnesyl diphosphate; Squalene; (S)-2,3-Epoxysqualene; 7-Dehydrocholesterol; Lathosterol; Calcidiol; Calcitriol; Ergosterol; Lanosterol; beta-Sitosterol; Campesterol; Desmosterol; Cycloartenol; Obtusifoliol; Cycloeucalenol; Cholesterol ester; Presqualene diphosphate; 5alpha-Cholest-8-en-3beta-ol; Fecosterol; 4alpha-Methylzymosterol; 7-Dehydrodesmosterol; 14-Demethyllanosterol; 24,25-Dihydrolanosterol; Zymosterol; 5alpha-Cholesta-7,24-dien-3beta-ol; Ergosta-5,7,22,24(28)-tetraen-3beta-ol; Vitamin D2; Stigmasterol; Vitamin D3; Secalciferol; Brassicasterol; Isofucosterol; 24-Methylidenecycloartanol; 4,4-Dimethyl-5alpha-cholesta-8,14,24-trien-3beta-ol; 4alpha-Methyl-5alpha-ergosta-8,14,24(28)-trien-3beta-ol; 24-Methylenelophenol; 24-Ethylidenelophenol; 4alpha-Methylfecosterol; Episterol; 5-Dehydroepisterol; 24-Methylenecholesterol; Delta7-Avenasterol; 5-Dehydroavenasterol; 4alpha-Methylzymosterol-4-carboxylate; 3-Keto-4-methylzymosterol; 4,4-Dimethyl-5alpha-cholesta-8-en-3beta-ol; Calcitetrol; 24-epi-Campesterol; 4alpha-Carboxy-5alpha-cholesta-8,24-dien-3beta-ol; 3beta-Hydroxy-4beta,14alpha-dimethyl-9beta,19-cyclo-5alpha-ergost-24(24(1))-en-4alpha-carboxylate; 3beta-Hydroxyergosta-7,24(24(1))-dien-4alpha-carboxylate; 4alpha-Carboxy-stigmasta-7,24(24(1))-dien-3beta-ol; Cycloeucalenone; Episterone; Avenastenone; Zymosterone

Modules complete in this genome:
* Cholecalciferol biosynthesis (M00103)
* Cholesterol biosynthesis, FPP => cholesterol (M00101)

Related pathways:
* Primary bile acid biosynthesis; Steroid hormone biosynthesis; Terpenoid backbone biosynthesis
